Hydrogen sulfide biosynthesis in Geodermatophilus poikilotrophus

Class: Sulfur metabolism. Proteins placed by automatic annotation (unreviewed entries).

Sub-pathway: sulfite from sulfate
Step 2 of 3: adenylyl-sulfate kinase (EC 2.7.1.25). Genes: cysC (SAMN04488546_4361, A0A1I0IER5)
  adenosine 5'-phosphosulfate + ATP = 3'-phosphoadenylyl sulfate + ADP + H(+) [RHEA:24152]
